Carbohydrate-active enzymes of one genome, by CAZy family (locus or protein name [GenBank protein]).
Glycoside Hydrolases (GH) in 4 proteins; GlycosylTransferases (GT) in 8 proteins; Carbohydrate Esterases (CE) in 1 proteins

GH3 (1): NKF51_04745 (fragment) [WCM57281.1]
GH24 (2): NKF51_04685 (fragment) [WCM57270.1]; NKF51_04680 [WCM57269.1]
GH103 (1): NKF51_00890 [WCM57579.1]
GT2+GT2 (1): NKF51_03975 [WCM57146.1]
GT4 (1): NKF51_01555 [WCM57700.1]
GT19 (1): NKF51_02175 (LpxB) [WCM57806.1]
GT25 (1): NKF51_04965 [WCM57322.1]
GT28 (1): NKF51_04885 (MurG) [WCM57307.1]
GT30 (1): NKF51_01360 [WCM57664.1]
GT51 (1): NKF51_02280 [WCM57905.1]
GT119 (1): NKF51_04890 [WCM57308.1]
CE11 (1): NKF51_05235 (LpxC) [WCM57372.1]

Together, these records describe Candidatus Liberibacter asiaticus isolate PGD.